A KEGG organism pathway
Organism: Beijerinckia indica (Prokaryotes > Bacteria > Alphaproteobacteria > Beijerinckia)
Projected from a reference pathway through KEGG orthologs, so not all of it need apply to this organism.

## Reactions
3-Oxo-OPC8-CoA => OPC6-CoA. OPC6-CoA + Acetyl-CoA <=> CoA + 3-Oxo-OPC8-CoA (R07891, EC 2.3.1.16). Catalysed by acetyl-CoA acyltransferase: Bind_1756.
3-Oxo-OPC6-CoA => OPC4-CoA. OPC4-CoA + Acetyl-CoA <=> CoA + 3-Oxo-OPC6-CoA (R07895, EC 2.3.1.16). Catalysed by acetyl-CoA acyltransferase: Bind_1756.
3-Oxo-OPC4-CoA => (+)-7-Isojasmonic acid CoA. (+)-7-Isojasmonic acid CoA + Acetyl-CoA <=> CoA + 3-Oxo-OPC4-CoA (R07899, EC 2.3.1.16). Catalysed by acetyl-CoA acyltransferase: Bind_1756.

The pathway described above: alpha-Linolenic acid metabolism - Beijerinckia indica
KEGG pathway bid00592
Class: Metabolism > Lipid metabolism
